Organism: Propionibacterium australiense. Proteins placed by automatic annotation (unreviewed entries).

Sub-pathway: D-xylulose 5-phosphate from L-arabinose (bacterial route)
Step 2 of 3: ribulokinase (EC 2.7.1.16). Genes: PROPAUS_0386 (A0A383S3C4), PROPAUS_1404 (A0A383S654)
  L-ribulose + ATP = L-ribulose 5-phosphate + ADP + H(+) [RHEA:22072]

Pathway: L-arabinose degradation via L-ribulose (carbohydrate degradation) in Propionibacterium australiense.
